A KEGG organism pathway
Organism: Microbacterium protaetiae (Prokaryotes > Bacteria > Actinomycetota > Microbacterium)
Genes are placed on KEGG's reference pathway by orthology. The organism may not use every step.

[Reaction sequence 1]
1. 5-Phospho-alpha-D-ribose 1-diphosphate <=> 1-(5-Phospho-D-ribosyl)-ATP. 1-(5-Phospho-D-ribosyl)-ATP + Diphosphate <=> ATP + 5-Phospho-alpha-D-ribose 1-diphosphate (R01071, EC 2.4.2.17). Catalysed by ATP phosphoribosyltransferase: ET475_15410.
2. 1-(5-Phospho-D-ribosyl)-ATP => Phosphoribosyl-AMP. 1-(5-Phospho-D-ribosyl)-ATP + H2O <=> Phosphoribosyl-AMP + Diphosphate (R04035, EC 3.6.1.31). Catalysed by phosphoribosyl-ATP pyrophosphohydrolase: ET475_15415.
3. Phosphoribosyl-AMP => 5-(5-Phospho-D-ribosylaminoformimino)-1-(5-phosphoribosyl)-imidazole-4-carboxamide. Phosphoribosyl-AMP + H2O <=> 5-(5-Phospho-D-ribosylaminoformimino)-1-(5-phosphoribosyl)-imidazole-4-carboxamide (R04037, EC 3.5.4.19). Catalysed by phosphoribosyl-AMP cyclohydrolase: hisI (ET475_15400).
4. 5-(5-Phospho-D-ribosylaminoformimino)-1-(5-phosphoribosyl)-imidazole-4-carboxamide <=> N-(5'-Phospho-D-1'-ribulosylformimino)-5-amino-1-(5''-phospho-D-ribosyl)-4-imidazolecarboxamide (R04640, EC 5.3.1.16). Catalysed by phosphoribosyl isomerase A: priA (ET475_13040).
5. N-(5'-Phospho-D-1'-ribulosylformimino)-5-amino-1-(5''-phospho-D-ribosyl)-4-imidazolecarboxamide => D-erythro-1-(Imidazol-4-yl)glycerol 3-phosphate. N-(5'-Phospho-D-1'-ribulosylformimino)-5-amino-1-(5''-phospho-D-ribosyl)-4-imidazolecarboxamide + L-Glutamine <=> D-erythro-1-(Imidazol-4-yl)glycerol 3-phosphate + 1-(5'-Phosphoribosyl)-5-amino-4-imidazolecarboxamide + L-Glutamate (R04558, EC 4.3.2.10). Catalysed by imidazole glycerol-phosphate synthase subunit HisF: hisF (ET475_15405); imidazole glycerol-phosphate synthase subunit HisH: hisH (ET475_13035).
6. D-erythro-1-(Imidazol-4-yl)glycerol 3-phosphate => 3-(Imidazol-4-yl)-2-oxopropyl phosphate. D-erythro-1-(Imidazol-4-yl)glycerol 3-phosphate <=> 3-(Imidazol-4-yl)-2-oxopropyl phosphate + H2O (R03457, EC 4.2.1.19). Catalysed by imidazoleglycerol-phosphate dehydratase: hisB (ET475_13030).
7. 3-(Imidazol-4-yl)-2-oxopropyl phosphate <=> L-Histidinol phosphate. L-Histidinol phosphate + 2-Oxoglutarate <=> 3-(Imidazol-4-yl)-2-oxopropyl phosphate + L-Glutamate (R03243, EC 2.6.1.9). Catalysed by histidinol-phosphate aminotransferase: ET475_05545, ET475_13025.
8. L-Histidinol phosphate => L-Histidinol. L-Histidinol phosphate + H2O <=> L-Histidinol + Orthophosphate (R03013, EC 3.1.3.15). Catalysed by histidinol-phosphatase: ET475_14525.
9. L-Histidinol => L-Histidinal. L-Histidinol + NAD+ <=> L-Histidinal + NADH + H+ (R03012, EC 1.1.1.23). Catalysed by histidinol dehydrogenase: hisD (ET475_17450).
10. L-Histidinal => L-Histidine. L-Histidinal + H2O + NAD+ <=> L-Histidine + NADH + H+ (R01163, EC 1.1.1.23). Catalysed by histidinol dehydrogenase: hisD.

[Reaction sequence 2 (genes listed for only part of it)]
1. L-Histidine => Urocanate. L-Histidine <=> Urocanate + Ammonia (R01168, EC 4.3.1.3). Catalysed by histidine ammonia-lyase: hutH (ET475_00640).
2. Urocanate => 4-Imidazolone-5-propanoate. 4-Imidazolone-5-propanoate <=> Urocanate + H2O (R02914, EC 4.2.1.49). Catalysed by urocanate hydratase: ET475_00635.
3. 4-Imidazolone-5-propanoate => N-Formimino-L-glutamate. 4-Imidazolone-5-propanoate + H2O <=> N-Formimino-L-glutamate (R02288, EC 3.5.2.7). Catalysed by imidazolonepropionase: ET475_00620.
4. N-Formimino-L-glutamate => N-Formyl-L-glutamate. Reaction R02286. No gene is listed for this step.
5. N-Formyl-L-glutamate => L-Glutamate. Reaction R00525. No gene is listed for this step.

[Further reactions]
- Imidazole-4-acetaldehyde => Imidazole-4-acetate. Imidazole-4-acetaldehyde + NAD+ + H2O <=> Imidazole-4-acetate + NADH + H+ (R04065, EC 1.2.1.3). Catalysed by aldehyde dehydrogenase (NAD+): ET475_12690.

[Compounds on the reference map, across all species]
L-Glutamate; 2-Oxoglutarate; L-Aspartate; 5-Phospho-alpha-D-ribose 1-diphosphate; L-Histidine; Carnosine; Histamine; N-Formimino-L-glutamate; Urocanate; L-Histidinol; N-Formyl-L-aspartate; N-Formyl-L-glutamate; L-Histidinol phosphate; N(pi)-Methyl-L-histidine; beta-Alanyl-N(pi)-methyl-L-histidine; 3-(Imidazol-4-yl)-2-oxopropyl phosphate; L-Histidinal; 1-(5-Phospho-D-ribosyl)-ATP; Phosphoribosyl-AMP; Imidazole-4-acetate; Imidazol-5-yl-pyruvate; N-Formimino-L-aspartate; 4-Imidazolone-5-propanoate; 1-(5-Phosphoribosyl)imidazole-4-acetate; D-erythro-1-(Imidazol-4-yl)glycerol 3-phosphate; 1-(5'-Phosphoribosyl)-5-amino-4-imidazolecarboxamide; 5-(5-Phospho-D-ribosylaminoformimino)-1-(5-phosphoribosyl)-imidazole-4-carboxamide; N-(5'-Phospho-D-1'-ribulosylformimino)-5-amino-1-(5''-phospho-D-ribosyl)-4-imidazolecarboxamide; N-Methylhistamine; Imidazole-4-acetaldehyde; (1-Ribosylimidazole)-4-acetate; 4-Imidazolone-5-acetate; 4-(beta-Acetylaminoethyl)imidazole; Hydantoin-5-propionate; Imidazole lactate; Ergothioneine; Thiourocanic acid; 4-Oxoglutaramate; Hercynine; Methylimidazole acetaldehyde; Methylimidazoleacetic acid; N-Carbamyl-L-glutamate; Isoglutamine; Formylisoglutamine; Dihydrourocanate; S-(Hercyn-2-yl)-L-cysteine S-oxide; gamma-L-Glutamyl-S-(hercyn-2-yl)-L-cysteine S-oxide

The pathway described above: Histidine metabolism - Microbacterium protaetiae
KEGG pathway mprt00340
Class: Metabolism > Amino acid metabolism

[Modules complete in this genome]
- Histidine biosynthesis, PRPP => histidine (M00026)

[Related pathways]
- Pentose phosphate pathway; Purine metabolism; Alanine, aspartate and glutamate metabolism
